Purine nucleoside salvage in Niabella ginsenosidivorans

Class: Purine metabolism. Proteins placed by automatic annotation (unreviewed entries).

Other members. Genes: A8C56_03580 (A0A1A9I7W5)
